MapMan bin: Redox homeostasis > glutathione-based redox regulation > glutathione S-transferase activities > class tau glutathione S-transferase
Species: Aegilops tauschii
Database: MapMan bin assignment (PLAZA 5.0)
Identifier: 10.3.3.3
Parent bin: Redox homeostasis > glutathione-based redox regulation > glutathione S-transferase activities

Genes assigned to this bin (60):
AET1Gv20484600 AET7Gv20119700 AET1Gv20485200 AET7Gv20074300 AET3Gv20840400 AET1Gv20039100 AET3Gv21111400 AET7Gv20333600 AET1Gv20037800 AET3Gv21123800 AET3Gv20972200 AET5Gv20073200 AET3Gv20052300 AET7Gv20108400 AET7Gv20074600 AET3Gv21019200 AET7Gv20866400 AET3Gv21132800 AET3Gv20632800 AET1Gv20485300 AET7Gv20074400 AET5Gv20477000 AET3Gv21121100 AET7Gv20135700 AET5Gv20583100
AET5Gv20876000 AET3Gv20052100 AET5Gv20038900 AET3Gv21181800 AET5Gv20373100 AET3Gv21123900 AET1Gv20484700 AET4Gv20715900 AET1Gv20484300 AET5Gv20989400 AET2Gv21264200 AET3Gv21132900 AET2Gv21264300 AET1Gv20484400 AET7Gv21172300 AET1Gv20484000 AET1Gv20484800 AET3Gv20283400 AET2Gv21106600 AET1Gv20036000 AET1Gv20484500 AET2Gv21091300 AET1Gv20484200 AET3Gv20972100 AET3Gv21113700
AET6Gv20357200 AET3Gv20972000 AET4Gv20569200 AET3Gv20972600 AET3Gv21122600 AET3Gv21124500 AET1Gv20625600 AET5Gv20989300 AET5Gv20072200 AET3Gv21121000
